Heme A biosynthesis in Candidatus Propionivibrio aalborgensis

Class: Porphyrin-containing compound metabolism. Proteins placed by automatic annotation (unreviewed entries).

Sub-pathway: heme A from heme O
Step 1 of 1: heme a synthase (EC 1.17.99.9). Genes: ctaA (PROAA_780019, A0A1A8Y3G7)
  Fe(II)-heme o + 2 A + H2O = Fe(II)-heme a + 2 AH2 [RHEA:63388]
